L-threonine biosynthesis in Nocardioides marmoriginsengisoli

Class: Amino-acid biosynthesis. Proteins placed by automatic annotation (unreviewed entries).

Sub-pathway: L-threonine from L-aspartate
Step 1 of 5: aspartate kinase (EC 2.7.2.4). Genes: EFK50_10185 (A0A3N0CG14)
  L-aspartate + ATP = 4-phospho-L-aspartate + ADP [RHEA:23776]
Step 2 of 5: aspartate-semialdehyde dehydrogenase (EC 1.2.1.11). Genes: asd (EFK50_10190, A0A3N0CFC8)
  L-aspartate 4-semialdehyde + phosphate + NADP(+) = 4-phospho-L-aspartate + NADPH + H(+) [RHEA:24284]
Step 3 of 5: homoserine dehydrogenase (EC 1.1.1.3). Genes: EFK50_04670 (A0A3N0CP76)
  L-homoserine + NAD(+) = L-aspartate 4-semialdehyde + NADH + H(+) [RHEA:15757]
  L-homoserine + NADP(+) = L-aspartate 4-semialdehyde + NADPH + H(+) [RHEA:15761]
Step 4 of 5: homoserine kinase (EC 2.7.1.39). Genes: thrB (EFK50_04660, A0A3N0CQG3)
  L-homoserine + ATP = O-phospho-L-homoserine + ADP + H(+) [RHEA:13985]
Step 5 of 5: threonine synthase (EC 4.2.3.1). Genes: EFK50_04665 (A0A3N0CP55)
  O-phospho-L-homoserine + H2O = L-threonine + phosphate [RHEA:10840]
